Organism: Pseudozyma flocculosa. Proteins placed by automatic annotation (unreviewed entries).

Member: acyl-CoA oxidase (EC 1.3.3.6). Genes: PSFLO_00034 (A0A5C3EQI6), PSFLO_03516 (A0A5C3F3K5), PSFLO_05924 (A0A5C3F7R4)
  a 2,3-saturated acyl-CoA + O2 = a (2E)-enoyl-CoA + H2O2 [RHEA:38959]

Pathway: peroxisomal fatty acid beta-oxidation (lipid metabolism) in Pseudozyma flocculosa.
